Organism: Sandaracinomonas limnophila. Proteins placed by automatic annotation (unreviewed entries).

Sub-pathway: D-glycero-alpha-D-manno-heptose 7-phosphate and D-glycero-beta-D-manno-heptose 7-phosphate from sedoheptulose 7-phosphate
Step 1 of 1: D-sedoheptulose-7-phosphate isomerase (EC 5.3.1.28). Genes: gmhA (EOJ36_07945, A0A437PRN5)
  2 D-sedoheptulose 7-phosphate = D-glycero-alpha-D-manno-heptose 7-phosphate + D-glycero-beta-D-manno-heptose 7-phosphate [RHEA:27489]

Pathway: D-glycero-D-manno-heptose 7-phosphate biosynthesis (carbohydrate biosynthesis) in Sandaracinomonas limnophila.
